Abscisic acid homeostasis

Organism: Triticum spelta subsp. spelta
Source: Plant Reactome R-TSP-9608520; GO: abscisic acid homeostasis (GO:1902265)

Inferred computationally, by protein orthology, from the curated rice pathway; names of forms and residue numbers follow that pathway's proteins.

Part of: Hormone signaling, transport, and metabolism
Sub-pathways:
- Abscisic acid biosynthesis

Members (sub-pathways included) (34): TraesTSP2A01G272000, TraesTSP2B01G303700, TraesTSP2D01G280700, TraesTSP5A01G033800, TraesTSP5A01G392900, TraesTSP5A01G449400, TraesTSP5A01G449500, TraesTSP5A01G449600, TraesTSP5A01G449700, TraesTSP5A01G449800, TraesTSP5A01G450100, TraesTSP5A01G490400, TraesTSP5B01G410500, TraesTSP5B01G468400, TraesTSP5B01G468500, TraesTSP5B01G468700, TraesTSP5B01G468900, TraesTSP5B01G518900, TraesTSP5D01G044800, TraesTSP5D01G415900, TraesTSP5D01G472600, TraesTSP5D01G472800, TraesTSP5D01G472900, TraesTSP5D01G473000, TraesTSP5D01G473200, TraesTSP5D01G517200, TraesTSP7B01G450400, TraesTSP7B01G451600, TraesTSP7B01G451700, TraesTSP7D01G547900, TraesTSP7D01G548100, TraesTSP7D01G548200, TraesTSP7D01G548300, TraesTSP7D01G548400